Pathway: Riboflavin metabolism - Acidiphilium cryptum
KEGG pathway acr00740
Organism: Acidiphilium cryptum (Prokaryotes > Bacteria > Alphaproteobacteria > Acidiphilium)
Projected from a reference pathway through KEGG orthologs, so not all of it need apply to this organism.
Class: Metabolism > Metabolism of cofactors and vitamins

## Riboflavin biosynthesis, plants and bacteria, GTP => riboflavin/FMN/FAD (module M00125, partly present)
1) GTP => 2,5-Diamino-6-(5-phospho-D-ribosylamino)pyrimidin-4(3H)-one. GTP + 4 H2O <=> Formate + 2,5-Diamino-6-(5-phospho-D-ribosylamino)pyrimidin-4(3H)-one + 2 Orthophosphate (R00425, EC 3.5.4.25). Catalysed by GTP cyclohydrolase II: Acry_2815; 3,4-dihydroxy 2-butanone 4-phosphate synthase / GTP cyclohydrolase II: Acry_2119.
2) 2,5-Diamino-6-(5-phospho-D-ribosylamino)pyrimidin-4(3H)-one => 5-Amino-6-(5'-phosphoribosylamino)uracil. 2,5-Diamino-6-(5-phospho-D-ribosylamino)pyrimidin-4(3H)-one + H2O <=> 5-Amino-6-(5'-phosphoribosylamino)uracil + Ammonia (R03459, EC 3.5.4.26). Catalysed by diaminohydroxyphosphoribosylaminopyrimidine deaminase / 5-amino-6-(5-phosphoribosylamino)uracil reductase: Acry_2121.
3) 5-Amino-6-(5'-phosphoribosylamino)uracil => 5-Amino-6-(5'-phospho-D-ribitylamino)uracil. 5-Amino-6-(5'-phospho-D-ribitylamino)uracil + NADP+ <=> 5-Amino-6-(5'-phosphoribosylamino)uracil + NADPH + H+ (R03458, EC 1.1.1.193). Catalysed by diaminohydroxyphosphoribosylaminopyrimidine deaminase / 5-amino-6-(5-phosphoribosylamino)uracil reductase: Acry_2121.
4) 5-Amino-6-(5'-phospho-D-ribitylamino)uracil => 5-Amino-6-(1-D-ribitylamino)uracil. Reaction R07280. No gene is listed for this step.
5) New starting compound: D-Ribulose 5-phosphate => L-3,4-Dihydroxybutan-2-one 4-phosphate. D-Ribulose 5-phosphate <=> L-3,4-Dihydroxybutan-2-one 4-phosphate + Formate (R07281, EC 4.1.99.12). Catalysed by 3,4-dihydroxy 2-butanone 4-phosphate synthase / GTP cyclohydrolase II: Acry_2119.
6) 5-Amino-6-(1-D-ribitylamino)uracil + L-3,4-Dihydroxybutan-2-one 4-phosphate => 6,7-Dimethyl-8-(D-ribityl)lumazine. 5-Amino-6-(1-D-ribitylamino)uracil + L-3,4-Dihydroxybutan-2-one 4-phosphate <=> 6,7-Dimethyl-8-(D-ribityl)lumazine + 2 H2O + Orthophosphate (R04457, EC 2.5.1.78). Catalysed by 6,7-dimethyl-8-ribityllumazine synthase: Acry_2118.
7) 6,7-Dimethyl-8-(D-ribityl)lumazine => Riboflavin. 2 6,7-Dimethyl-8-(D-ribityl)lumazine <=> Riboflavin + 5-Amino-6-(1-D-ribitylamino)uracil (R00066, EC 2.5.1.9). Catalysed by riboflavin synthase: Acry_2120.
8) Riboflavin => FMN. ATP + Riboflavin <=> ADP + FMN (R00549, EC 2.7.1.26). Catalysed by riboflavin kinase / FMN adenylyltransferase: Acry_0583.
9) FMN => FAD. ATP + FMN <=> Diphosphate + FAD (R00161, EC 2.7.7.2). Catalysed by riboflavin kinase / FMN adenylyltransferase: Acry_0583.

## Further reactions
* FMN => Riboflavin. FMN + H2O <=> Riboflavin + Orthophosphate (R00548, EC 3.1.3.2). Catalysed by tartrate-resistant acid phosphatase type 5: Acry_2003.
